AMP biosynthesis via salvage pathway in Trichinella papuae

Class: Purine metabolism. Proteins placed by automatic annotation (unreviewed entries).

Sub-pathway: AMP from adenosine
Step 1 of 1: adenosine kinase (EC 2.7.1.20). Genes: ADK2 (T10_4644, A0A0V1M456)
  adenosine + ATP = AMP + ADP + H(+) [RHEA:20824]
